Menaquinone biosynthesis in Mycobacterium uberis

Class: Quinol/quinone metabolism. Proteins placed by automatic annotation (unreviewed entries).

Sub-pathway: menaquinol from 1,4-dihydroxy-2-naphthoate
Step 1 of 2: 1,4-dihydroxy-2-naphthoate polyprenyltransferase (EC 2.5.1.74). Genes: menA (MUBE_04945, A0A3E1HJ33)
  an all-trans-polyprenyl diphosphate + 1,4-dihydroxy-2-naphthoate + H(+) = a 2-demethylmenaquinol + CO2 + diphosphate [RHEA:26478]
Step 2 of 2: demethylmenaquinone methyltransferase (EC 2.1.1.163). Genes: menG (MUBE_04835, A0A3E1HIY3)
  a 2-demethylmenaquinol + S-adenosyl-L-methionine = a menaquinol + S-adenosyl-L-homocysteine + H(+) [RHEA:42640]

Not placed at a step:
Member: o-succinylbenzoate synthase (EC 4.2.1.113). Genes: menC (MUBE_04865, A0A3E1HII3)
  (1R,6R)-6-hydroxy-2-succinyl-cyclohexa-2,4-diene-1-carboxylate = 2-succinylbenzoate + H2O [RHEA:10196]
Member: 2-succinyl-5-enolpyruvyl-6-hydroxy-3-cyclohexene-1-carboxylic-acid synthase (EC 2.2.1.9). Genes: menD (MUBE_04850, A0A3E1HII2)
  isochorismate + 2-oxoglutarate + H(+) = 5-enolpyruvoyl-6-hydroxy-2-succinyl-cyclohex-3-ene-1-carboxylate + CO2 [RHEA:25593]
Member: 1,4-dihydroxy-2-naphthoyl-CoA synthase (EC 4.1.3.36). Genes: menB (MUBE_04880, A0A3E1HJ74)
  2-succinylbenzoyl-CoA + H(+) = 1,4-dihydroxy-2-naphthoyl-CoA + H2O [RHEA:26562]
